Organism: Hydrogenibacillus schlegelii. Proteins placed by automatic annotation (unreviewed entries).

Sub-pathway: N(2)-acetyl-L-ornithine from L-glutamate
Step 1 of 4: amino-acid N-acetyltransferase (EC 2.3.1.1); glutamate N-acetyltransferase (EC 2.3.1.35). Genes: argJ (SA87_06305, A0A132NAG2)
  L-glutamate + acetyl-CoA = N-acetyl-L-glutamate + CoA + H(+) [RHEA:24292]
  N(2)-acetyl-L-ornithine + L-glutamate = N-acetyl-L-glutamate + L-ornithine [RHEA:15349]
Step 2 of 4: acetylglutamate kinase (EC 2.7.2.8). Genes: argB (SA87_06310, A0A179IQZ4)
  N-acetyl-L-glutamate + ATP = N-acetyl-L-glutamyl 5-phosphate + ADP [RHEA:14629]
Step 3 of 4: N-acetyl-gamma-glutamyl-phosphate reductase (EC 1.2.1.38). Genes: argC (SA87_06300, A0A132NA09)
  N-acetyl-L-glutamate 5-semialdehyde + phosphate + NADP(+) = N-acetyl-L-glutamyl 5-phosphate + NADPH + H(+) [RHEA:21588]
Step 4 of 4: acetylornithine transaminase (EC 2.6.1.11). Genes: argD (SA87_06315, A0A132NCV4)
  N(2)-acetyl-L-ornithine + 2-oxoglutarate = N-acetyl-L-glutamate 5-semialdehyde + L-glutamate [RHEA:18049]

Sub-pathway: carbamoyl phosphate from bicarbonate
Step 1 of 1: carbamoyl-phosphate synthase (glutamine-hydrolyzing) (EC 6.3.5.5). Genes: carA (SA87_12215, A0A179IQ54)
  hydrogencarbonate + L-glutamine + 2 ATP + H2O = carbamoyl phosphate + L-glutamate + 2 ADP + phosphate + 2 H(+) [RHEA:18633]
  L-glutamine + H2O = L-glutamate + NH4(+) [RHEA:15889]
Step 1 of 1: carbamoyl-phosphate synthase (glutamine-hydrolyzing) (EC 6.3.5.5); carbamoyl-phosphate synthase (ammonia) (EC 6.3.4.16). Genes: carB (SA87_12220, A0A132N022)
  hydrogencarbonate + L-glutamine + 2 ATP + H2O = carbamoyl phosphate + L-glutamate + 2 ADP + phosphate + 2 H(+) [RHEA:18633]
  hydrogencarbonate + NH4(+) + 2 ATP = carbamoyl phosphate + 2 ADP + phosphate + 2 H(+) [RHEA:18029]

Sub-pathway: L-arginine from L-ornithine and carbamoyl phosphate
Step 3 of 3: argininosuccinate lyase (EC 4.3.2.1). Genes: argH (SA87_05250, A0A179IMW1)
  2-(N(omega)-L-arginino)succinate = fumarate + L-arginine [RHEA:24020]

Not placed at a step:
Other members. Genes: argR (SA87_04905, A0A132N890)

Pathway: L-arginine biosynthesis (amino-acid biosynthesis) in Hydrogenibacillus schlegelii.
